Response to submergence

Organism: Glycine soja
Source: Plant Reactome R-GSO-9030860; GO: response to water (GO:0009415)

Inferred computationally, by protein orthology, from the curated rice pathway; names of forms and residue numbers follow that pathway's proteins.

Parent pathway: Responses to stimuli: abiotic stimuli and stresses
Child pathways:
- Underwater shoot and internode elongation

Members (sub-pathways included) (2): LOC114398044, LOC114406765